MapMan bin: Redox homeostasis > thiol-based redox regulation > thioredoxin activities
Species: Phyllostachys edulis
Database: MapMan bin assignment (PLAZA 5.0)
Identifier: 10.4.3
Parent bin: Redox homeostasis > thiol-based redox regulation
Child terms with annotated genes: Redox homeostasis > thiol-based redox regulation > thioredoxin activities > F-type thioredoxin (2); Redox homeostasis > thiol-based redox regulation > thioredoxin activities > plastidial thioredoxin (CDSP32) (1); Redox homeostasis > thiol-based redox regulation > thioredoxin activities > H-type thioredoxin (10); Redox homeostasis > thiol-based redox regulation > thioredoxin activities > O-type thioredoxin (2); Redox homeostasis > thiol-based redox regulation > thioredoxin activities > X-type thioredoxin (1); Redox homeostasis > thiol-based redox regulation > thioredoxin activities > atypical thioredoxin (ACHT) (7); Redox homeostasis > thiol-based redox regulation > thioredoxin activities > Y-type thioredoxin (2); Redox homeostasis > thiol-based redox regulation > thioredoxin activities > Z-type thioredoxin (2); Redox homeostasis > thiol-based redox regulation > thioredoxin activities > nucleoredoxin (4); Redox homeostasis > thiol-based redox regulation > thioredoxin activities > plastidial thioredoxin (WCRKC) (3)

Redox homeostasis > thiol-based redox regulation > thioredoxin activities > F-type thioredoxin (2):
PH02Gene13571, PH02Gene32813

Redox homeostasis > thiol-based redox regulation > thioredoxin activities > plastidial thioredoxin (CDSP32) (1):
PH02Gene43064

Redox homeostasis > thiol-based redox regulation > thioredoxin activities > H-type thioredoxin (10):
- PH02Gene32372
- PH02Gene15553
- PH02Gene15753
- PH02Gene13798
- PH02Gene28985
- PH02Gene23694
- PH02Gene21962
- PH02Gene10676
- PH02Gene08468
- PH02Gene32100

Redox homeostasis > thiol-based redox regulation > thioredoxin activities > O-type thioredoxin (2):
PH02Gene17456 PH02Gene33303

Redox homeostasis > thiol-based redox regulation > thioredoxin activities > X-type thioredoxin (1):
- PH02Gene00320

Redox homeostasis > thiol-based redox regulation > thioredoxin activities > atypical thioredoxin (ACHT) (7):
PH02Gene08219 PH02Gene15925 PH02Gene18002 PH02Gene38358 PH02Gene39222 PH02Gene44183 PH02Gene44544

Redox homeostasis > thiol-based redox regulation > thioredoxin activities > Y-type thioredoxin (2):
PH02Gene06852, PH02Gene20472

Redox homeostasis > thiol-based redox regulation > thioredoxin activities > Z-type thioredoxin (2):
PH02Gene19364 PH02Gene30368

Redox homeostasis > thiol-based redox regulation > thioredoxin activities > nucleoredoxin (4):
PH02Gene03900 PH02Gene51277 PH02Gene28617 PH02Gene04434

Redox homeostasis > thiol-based redox regulation > thioredoxin activities > plastidial thioredoxin (WCRKC) (3):
PH02Gene21357, PH02Gene10939, PH02Gene05906
